Protoporphyrin-IX biosynthesis in Sulfurihydrogenibium yellowstonense SS-5

Class: Porphyrin-containing compound metabolism. Proteins placed by automatic annotation (unreviewed entries).

Sub-pathway: 5-aminolevulinate from L-glutamyl-tRNA(Glu)
Step 1 of 2: glutamyl-tRNA reductase (EC 1.2.1.70). Genes: hemA (SULYE_1585, C4FLY1)
  (S)-4-amino-5-oxopentanoate + tRNA(Glu) + NADP(+) = L-glutamyl-tRNA(Glu) + NADPH + H(+) [RHEA:12344]
Step 2 of 2: glutamate-1-semialdehyde 2,1-aminomutase (EC 5.4.3.8). Genes: hemL (SULYE_1272, C4FL18)
  (S)-4-amino-5-oxopentanoate = 5-aminolevulinate [RHEA:14265]

Sub-pathway: coproporphyrinogen-III from 5-aminolevulinate
Step 1 of 4: porphobilinogen synthase (EC 4.2.1.24). Genes: hemB (SULYE_0700, C4FJF3)
  2 5-aminolevulinate = porphobilinogen + 2 H2O + H(+) [RHEA:24064]
Step 4 of 4: uroporphyrinogen decarboxylase (EC 4.1.1.37). Genes: hemE (SULYE_1267, C4FL13)
  uroporphyrinogen III + 4 H(+) = coproporphyrinogen III + 4 CO2 [RHEA:19865]

Sub-pathway: protoporphyrinogen-IX from coproporphyrinogen-III (AdoMet route)
Step 1 of 1: coproporphyrinogen dehydrogenase (EC 1.3.98.3). Genes: hemN (SULYE_1201, C4FKV1)
  coproporphyrinogen III + 2 S-adenosyl-L-methionine = protoporphyrinogen IX + 2 5'-deoxyadenosine + 2 L-methionine + 2 CO2 [RHEA:15425]

Sub-pathway: protoporphyrin-IX from protoporphyrinogen-IX
Step 1 of 1. Genes: SULYE_0377 (C4FIJ2)
  protoporphyrinogen IX + 3 A = protoporphyrin IX + 3 AH2 [RHEA:62000]
